LPS lipid A biosynthesis in Kineococcus xinjiangensis

Class: Bacterial outer membrane biogenesis. Proteins placed by automatic annotation (unreviewed entries).

Member: glucosamine-1-phosphate N-acetyltransferase (EC 2.3.1.157); UDP-N-acetylglucosamine diphosphorylase (EC 2.7.7.23). Genes: glmU (CLV92_10468, A0A2S6ISW0)
  alpha-D-glucosamine 1-phosphate + acetyl-CoA = N-acetyl-alpha-D-glucosamine 1-phosphate + CoA + H(+) [RHEA:13725]
  N-acetyl-alpha-D-glucosamine 1-phosphate + UTP + H(+) = UDP-N-acetyl-alpha-D-glucosamine + diphosphate [RHEA:13509]
